Valine, leucine and isoleucine biosynthesis - Methanothermococcus jasoni
KEGG pathway meax00290
Organism: Methanothermococcus jasoni (Prokaryotes > Archaea > Methanobacteriota > Methanothermococcus)
Projected from a reference pathway through KEGG orthologs, so not all of it need apply to this organism.
Only part of this genome's gene assignments is listed here.
Class: Metabolism > Amino acid metabolism

Reactions
  Pyruvate => (S)-2-Acetolactate. (S)-2-Acetolactate + CO2 <=> 2 Pyruvate (R00226, EC 2.2.1.6). Catalysed by acetolactate synthase I/III small subunit: ilvN (Mjas_01620).
  2-Oxobutanoate => (S)-2-Aceto-2-hydroxybutanoate. Pyruvate + 2-Oxobutanoate <=> (S)-2-Aceto-2-hydroxybutanoate + CO2 (R08648, EC 2.2.1.6). Catalysed by acetolactate synthase I/III small subunit: ilvN.
  (R)-2-Methylmalate => 2-Methylmaleate. (R)-2-Methylmalate <=> 2-Methylmaleate + H2O (R03896, EC 4.2.1.35). Catalysed by 3-isopropylmalate/(R)-2-methylmalate dehydratase small subunit: Mjas_00665.
  2-Methylmaleate => D-erythro-3-Methylmalate. 2-Methylmaleate + H2O <=> D-erythro-3-Methylmalate (R03898, EC 4.2.1.35). Catalysed by 3-isopropylmalate/(R)-2-methylmalate dehydratase small subunit: Mjas_00665.
  alpha-Isopropylmalate <=> 2-Isopropylmaleate. alpha-Isopropylmalate <=> 2-Isopropylmaleate + H2O (R03968, EC 4.2.1.33). Catalysed by 3-isopropylmalate/(R)-2-methylmalate dehydratase small subunit: Mjas_00665.
  (2R,3S)-3-Isopropylmalate <=> 2-Isopropylmaleate. (2R,3S)-3-Isopropylmalate <=> 2-Isopropylmaleate + H2O (R04001, EC 4.2.1.33). Catalysed by 3-isopropylmalate/(R)-2-methylmalate dehydratase small subunit: Mjas_00665.
